A KEGG organism pathway
Organism: Aminirod propionatiphilus (Prokaryotes > Bacteria > Synergistota > Aminirod)
Genes are placed on KEGG's reference pathway by orthology. The organism may not use every step.

Genes
* KIH16_02250: 16S ribosomal RNA [K01977]
* KIH16_02580: 16S ribosomal RNA [K01977]
* KIH16_03205: 16S ribosomal RNA [K01977]
* KIH16_07475: 16S ribosomal RNA [K01977]
* KIH16_07305: S1 RNA-binding domain-containing protein [K02945]
* rpsB (KIH16_05555): (GenBank) 30S ribosomal protein S2 [K02967]
* rpsC (KIH16_08945): (GenBank) 30S ribosomal protein S3 [K02982]
* rpsD (KIH16_08840): (GenBank) 30S ribosomal protein S4 [K02986]
* rpsE (KIH16_08890): (GenBank) 30S ribosomal protein S5 [K02988]
* rpsF (KIH16_04820): (GenBank) 30S ribosomal protein S6 [K02990]
* rpsG (KIH16_08995): (GenBank) 30S ribosomal protein S7 [K02992]
* rpsH (KIH16_08905): (GenBank) 30S ribosomal protein S8 [K02994]
* rpsI (KIH16_02665): (GenBank) 30S ribosomal protein S9 [K02996]
* rpsJ (KIH16_08980): (GenBank) 30S ribosomal protein S10 [K02946]
* rpsK (KIH16_08845): (GenBank) 30S ribosomal protein S11 [K02948]
* rpsL (KIH16_09000): (GenBank) 30S ribosomal protein S12 [K02950]
* rpsM (KIH16_08850): (GenBank) 30S ribosomal protein S13 [K02952]
* KIH16_08910: type Z 30S ribosomal protein S14 [K02954]
* rpsO (KIH16_07920): (GenBank) 30S ribosomal protein S15 [K02956]
* rpsP (KIH16_10310): (GenBank) 30S ribosomal protein S16 [K02959]
* rpsQ (KIH16_08930): (GenBank) 30S ribosomal protein S17 [K02961]
* rpsR (KIH16_04830): (GenBank) 30S ribosomal protein S18 [K02963]
* rpsS (KIH16_08955): (GenBank) 30S ribosomal protein S19 [K02965]
* rpsT (KIH16_08425): (GenBank) 30S ribosomal protein S20 [K02968]
* rpsU (KIH16_04740): (GenBank) 30S ribosomal protein S21 [K02970]
* rplA (KIH16_02775): (GenBank) 50S ribosomal protein L1 [K02863]
* rplB (KIH16_08960): (GenBank) 50S ribosomal protein L2 [K02886]
* rplC (KIH16_08975): (GenBank) 50S ribosomal protein L3 [K02906]
* rplD (KIH16_08970): (GenBank) 50S ribosomal protein L4 [K02926]
* rplE (KIH16_08915): (GenBank) 50S ribosomal protein L5 [K02931]
* rplF (KIH16_08900): (GenBank) 50S ribosomal protein L6 [K02933]
* rplI (KIH16_04840): (GenBank) 50S ribosomal protein L9 [K02939]
* rplJ (KIH16_02780): (GenBank) 50S ribosomal protein L10 [K02864]
* rplK (KIH16_02770): (GenBank) 50S ribosomal protein L11 [K02867]
* rplL (KIH16_02785): (GenBank) 50S ribosomal protein L7/L12 [K02935]
* rplM (KIH16_02660): (GenBank) 50S ribosomal protein L13 [K02871]
* rplN (KIH16_08925): (GenBank) 50S ribosomal protein L14 [K02874]
* rplO (KIH16_08880): (GenBank) 50S ribosomal protein L15 [K02876]
* rplP (KIH16_08940): (GenBank) 50S ribosomal protein L16 [K02878]
* rplQ (KIH16_08830): (GenBank) 50S ribosomal protein L17 [K02879]
* rplR (KIH16_08895): (GenBank) 50S ribosomal protein L18 [K02881]
* rplS (KIH16_10290): (GenBank) 50S ribosomal protein L19 [K02884]
* rplT (KIH16_07885): (GenBank) 50S ribosomal protein L20 [K02887]
* rplU (KIH16_06685): (GenBank) 50S ribosomal protein L21 [K02888]
* rplV (KIH16_08950): (GenBank) 50S ribosomal protein L22 [K02890]
* rplW (KIH16_08965): (GenBank) 50S ribosomal protein L23 [K02892]
* rplX (KIH16_08920): (GenBank) 50S ribosomal protein L24 [K02895]
* KIH16_07565: 50S ribosomal protein L25 [K02897]
* rpmA (KIH16_06675): (GenBank) 50S ribosomal protein L27 [K02899]
* rpmB (KIH16_06720): (GenBank) 50S ribosomal protein L28 [K02902]
* rpmC (KIH16_08935): (GenBank) 50S ribosomal protein L29 [K02904]
* rpmD (KIH16_08885): (GenBank) 50S ribosomal protein L30 [K02907]
* rpmE (KIH16_07715): (GenBank) 50S ribosomal protein L31 [K02909]
* rpmF (KIH16_06080): (GenBank) 50S ribosomal protein L32 [K02911]
* rpmG (KIH16_02750): (GenBank) 50S ribosomal protein L33 [K02913]
* rpmH (KIH16_08415): (GenBank) 50S ribosomal protein L34 [K02914]
* rpmI (KIH16_07890): (GenBank) 50S ribosomal protein L35 [K02916]
* rpmJ (KIH16_08855): (GenBank) 50S ribosomal protein L36 [K02919]

Name of this pathway: Ribosome - Aminirod propionatiphilus
KEGG pathway aprp03010
Class: Genetic Information Processing > Translation
